Isopentenyl diphosphate biosynthesis via DXP pathway in Marinobacter vulgaris

Class: Isoprenoid biosynthesis. Proteins placed by automatic annotation (unreviewed entries).

Sub-pathway: isopentenyl diphosphate from 1-deoxy-D-xylulose 5-phosphate
Step 1 of 6: 1-deoxy-D-xylulose-5-phosphate reductoisomerase (EC 1.1.1.267). Genes: dxr (DIT71_16330, A0A2V3ZH54)
  2-C-methyl-D-erythritol 4-phosphate + NADP(+) = 1-deoxy-D-xylulose 5-phosphate + NADPH + H(+) [RHEA:13717]
Step 2 of 6: 2-C-methyl-D-erythritol 4-phosphate cytidylyltransferase (EC 2.7.7.60). Genes: ispD (DIT71_06330, A0A2V3ZKU0)
  2-C-methyl-D-erythritol 4-phosphate + CTP + H(+) = 4-CDP-2-C-methyl-D-erythritol + diphosphate [RHEA:13429]
Step 3 of 6: 4-(cytidine 5'-diphospho)-2-C-methyl-D-erythritol kinase (EC 2.7.1.148). Genes: ispE (DIT71_11880, A0A2V3ZM10)
  4-CDP-2-C-methyl-D-erythritol + ATP = 4-CDP-2-C-methyl-D-erythritol 2-phosphate + ADP + H(+) [RHEA:18437]
Step 4 of 6: 2-C-methyl-D-erythritol 2,4-cyclodiphosphate synthase (EC 4.6.1.12). Genes: ispF (DIT71_06335, A0A2V3ZL67)
  4-CDP-2-C-methyl-D-erythritol 2-phosphate = 2-C-methyl-D-erythritol 2,4-cyclic diphosphate + CMP [RHEA:23864]
Step 5 of 6: (E)-4-hydroxy-3-methylbut-2-enyl-diphosphate synthase (flavodoxin) (EC 1.17.7.3). Genes: ispG (DIT71_07395, A0A2V3ZLQ2)
  (2E)-4-hydroxy-3-methylbut-2-enyl diphosphate + oxidized [flavodoxin] + H2O + 2 H(+) = 2-C-methyl-D-erythritol 2,4-cyclic diphosphate + reduced [flavodoxin] [RHEA:43604]
Step 6 of 6: 4-hydroxy-3-methylbut-2-enyl diphosphate reductase (EC 1.17.7.4). Genes: ispH (DIT71_15885, A0A2V3ZHC2)
  dimethylallyl diphosphate + 2 oxidized [2Fe-2S]-[ferredoxin] + H2O = (2E)-4-hydroxy-3-methylbut-2-enyl diphosphate + 2 reduced [2Fe-2S]-[ferredoxin] + 2 H(+) [RHEA:24825]
  isopentenyl diphosphate + 2 oxidized [2Fe-2S]-[ferredoxin] + H2O = (2E)-4-hydroxy-3-methylbut-2-enyl diphosphate + 2 reduced [2Fe-2S]-[ferredoxin] + 2 H(+) [RHEA:24488]
